Pathway: Phenazine biosynthesis - Hymenobacter sedentarius
KEGG pathway hyg00405
Organism: Hymenobacter sedentarius (Prokaryotes > Bacteria > Bacteroidota > Hymenobacter)
Genes are placed on KEGG's reference pathway by orthology. The organism may not use every step.
Class: Metabolism > Biosynthesis of other secondary metabolites

Reactions
  (5S,6S)-6-Amino-5-hydroxycyclohexa-1,3-diene-1-carboxylate <=> (1R,6S)-6-Amino-5-oxocyclohex-2-ene-1-carboxylate (R09707, EC 5.3.3.17). Catalysed by trans-2,3-dihydro-3-hydroxyanthranilate isomerase: AUC43_18915.
  Chorismate => Anthranilate. Chorismate + L-Glutamine <=> Anthranilate + Pyruvate + L-Glutamate (R00986, EC 4.1.3.27). Catalysed by anthranilate synthase component I: AUC43_15855; anthranilate synthase component II: AUC43_15850.
